AMP biosynthesis via salvage pathway in Shimia marina

Class: Purine metabolism. Proteins placed by automatic annotation (unreviewed entries).

Sub-pathway: AMP from ADP
Step 1 of 1: adenylate kinase (EC 2.7.4.3). Genes: adk_1 (SHM7688_00351, A0A0P1EK84), adk_2 (SHM7688_03518, A0A0P1EV75)
  AMP + ATP = 2 ADP [RHEA:12973]

Sub-pathway: AMP from adenine
Step 1 of 1: adenine phosphoribosyltransferase (EC 2.4.2.7). Genes: apt (SHM7688_02315, A0A0N7LS79)
  AMP + diphosphate = 5-phospho-alpha-D-ribose 1-diphosphate + adenine [RHEA:16609]
